EMBL GEMs Wenzhouxiangella marina KCTC 42284: Cell Envelope Biosynthesis
Organism: Wenzhouxiangella marina KCTC 42284
128 reactions and 40 genes.
The model file names no subsystems; reactions are grouped by the subsystem or pathway that their identifiers have in BiGG, VMH, KEGG or MetaCyc, so a group may be only a fragment of its pathway.

reaction | equation | compartment | EC | gene rule | PMID
3-oxoacyl-[acyl-carrier-protein] reductase (n-C4:0) | Acetoacetyl-ACP + H+ + Nicotinamide adenine dinucleotide phosphate - reduced <=> (3R)-3-Hydroxyacyl-[acyl-carrier protein] + Nicotinamide adenine dinucleotide phosphate | cytosol | 1.1.1.100 | WP_049724992.1 or WP_049725543.1 or WP_082169380.1 or WP_082169534.1 | -
3-hydroxyacyl-[acyl-carrier-protein] dehydratase (n-C4:0) | (3R)-3-Hydroxyacyl-[acyl-carrier protein] => But-2-enoyl-[acyl-carrier protein] + H2O | cytosol | 4.2.1.58 | WP_049724493.1 | -
Enoyl-[acyl-carrier-protein] reductase (NADH) (n-C4:0) | But-2-enoyl-[acyl-carrier protein] + H+ + Nicotinamide adenine dinucleotide - reduced => Butyryl-ACP (n-C4:0ACP) + Nicotinamide adenine dinucleotide | cytosol | 2.3.1.- | WP_049725266.1 | -
3-oxoacyl-[acyl-carrier-protein] synthase (n-C6:0) | Butyryl-ACP (n-C4:0ACP) + H+ + Malonyl-[acyl-carrier protein] => 3-Oxohexanoyl-[acyl-carrier protein] + Acyl carrier protein + CO2 | cytosol | 2.3.1.86 | WP_049725545.1 or WP_049726307.1 or WP_049726844.1 | -
3-oxoacyl-[acyl-carrier-protein] reductase (n-C6:0) | 3-Oxohexanoyl-[acyl-carrier protein] + H+ + Nicotinamide adenine dinucleotide phosphate - reduced <=> (R)-3-Hydroxyhexanoyl-[acyl-carrier protein] + Nicotinamide adenine dinucleotide phosphate | cytosol | 2.3.1.86 | WP_049724992.1 or WP_049725543.1 or WP_082169380.1 or WP_082169534.1 | -
3-hydroxyacyl-[acyl-carrier-protein] dehydratase (n-C6:0) | (R)-3-Hydroxyhexanoyl-[acyl-carrier protein] => H2O + Trans-Hex-2-enoyl-[acyl-carrier protein] | cytosol | 4.2.1.59 | WP_049724493.1 | -
Enoyl-[acyl-carrier-protein] reductase (NADH) (n-C6:0) | H+ + Nicotinamide adenine dinucleotide - reduced + Trans-Hex-2-enoyl-[acyl-carrier protein] => Hexanoyl-ACP (n-C6:0ACP) + Nicotinamide adenine dinucleotide | cytosol | 2.3.1.- | WP_049725266.1 | -
3-oxoacyl-[acyl-carrier-protein] synthase (n-C8:0) | H+ + Hexanoyl-ACP (n-C6:0ACP) + Malonyl-[acyl-carrier protein] => 3-Oxooctanoyl-[acyl-carrier protein] + Acyl carrier protein + CO2 | cytosol | 2.3.1.86 | WP_049725545.1 or WP_049726307.1 or WP_049726844.1 | -
3-oxoacyl-[acyl-carrier-protein] reductase (n-C8:0) | 3-Oxooctanoyl-[acyl-carrier protein] + H+ + Nicotinamide adenine dinucleotide phosphate - reduced <=> (R)-3-Hydroxyoctanoyl-[acyl-carrier protein] + Nicotinamide adenine dinucleotide phosphate | cytosol | 2.3.1.86 | WP_049724992.1 or WP_049725543.1 or WP_082169380.1 or WP_082169534.1 | -
3-hydroxyacyl-[acyl-carrier-protein] dehydratase (n-C8:0) | (R)-3-Hydroxyoctanoyl-[acyl-carrier protein] => H2O + Trans-Oct-2-enoyl-[acyl-carrier protein] | cytosol | 4.2.1.59 | WP_049724493.1 | -
Enoyl-[acyl-carrier-protein] reductase (NADH) (n-C8:0) | H+ + Nicotinamide adenine dinucleotide - reduced + Trans-Oct-2-enoyl-[acyl-carrier protein] => Nicotinamide adenine dinucleotide + Octanoyl-ACP (n-C8:0ACP) | cytosol | 2.3.1.- | WP_049725266.1 | -
3-oxoacyl-[acyl-carrier-protein] synthase (n-C10:0) | H+ + Malonyl-[acyl-carrier protein] + Octanoyl-ACP (n-C8:0ACP) => 3-Oxodecanoyl-[acyl-carrier protein] + Acyl carrier protein + CO2 | cytosol | 2.3.1.86 | WP_049725545.1 or WP_049726307.1 or WP_049726844.1 | -
3-oxoacyl-[acyl-carrier-protein] reductase (n-C10:0) | 3-Oxodecanoyl-[acyl-carrier protein] + H+ + Nicotinamide adenine dinucleotide phosphate - reduced <=> (R)-3-Hydroxydecanoyl-[acyl-carrier protein] + Nicotinamide adenine dinucleotide phosphate | cytosol | 2.3.1.86 | WP_049724992.1 or WP_049725543.1 or WP_082169380.1 or WP_082169534.1 | -
3-hydroxyacyl-[acyl-carrier-protein] dehydratase (n-C10:0) | (R)-3-Hydroxydecanoyl-[acyl-carrier protein] => H2O + Trans-Dec-2-enoyl-[acyl-carrier protein] | cytosol | 4.2.1.59 | WP_049724493.1 | -
Enoyl-[acyl-carrier-protein] reductase (NADH) (n-C10:0) | H+ + Nicotinamide adenine dinucleotide - reduced + Trans-Dec-2-enoyl-[acyl-carrier protein] => Decanoyl-ACP (n-C10:0ACP) + Nicotinamide adenine dinucleotide | cytosol | 2.3.1.- | WP_049725266.1 | -
3-oxoacyl-[acyl-carrier-protein] synthase (n-C12:0) | Decanoyl-ACP (n-C10:0ACP) + H+ + Malonyl-[acyl-carrier protein] => 3-Oxododecanoyl-[acyl-carrier protein] + Acyl carrier protein + CO2 | cytosol | 2.3.1.86 | WP_049725545.1 or WP_049726307.1 or WP_049726844.1 | -
3-oxoacyl-[acyl-carrier-protein] reductase (n-C12:0) | 3-Oxododecanoyl-[acyl-carrier protein] + H+ + Nicotinamide adenine dinucleotide phosphate - reduced <=> (R)-3-Hydroxydodecanoyl-[acyl-carrier protein] + Nicotinamide adenine dinucleotide phosphate | cytosol | 2.3.1.86 | WP_049724992.1 or WP_049725543.1 or WP_082169380.1 or WP_082169534.1 | -
3-hydroxyacyl-[acyl-carrier-protein] dehydratase (n-C12:0) | (R)-3-Hydroxydodecanoyl-[acyl-carrier protein] => H2O + Trans-Dodec-2-enoyl-[acyl-carrier protein] | cytosol | 4.2.1.59 | WP_049724493.1 | -
Enoyl-[acyl-carrier-protein] reductase (NADH) (n-C12:0) | H+ + Nicotinamide adenine dinucleotide - reduced + Trans-Dodec-2-enoyl-[acyl-carrier protein] => Dodecanoyl-ACP (n-C12:0ACP) + Nicotinamide adenine dinucleotide | cytosol | 2.3.1.- | WP_049725266.1 | -
3-oxoacyl-[acyl-carrier-protein] synthase (n-C14:0) | Dodecanoyl-ACP (n-C12:0ACP) + H+ + Malonyl-[acyl-carrier protein] => 3-Oxotetradecanoyl-[acyl-carrier protein] + Acyl carrier protein + CO2 | cytosol | 2.3.1.86 | WP_049725545.1 or WP_049726307.1 or WP_049726844.1 | -
3-oxoacyl-[acyl-carrier-protein] reductase (n-C14:0) | 3-Oxotetradecanoyl-[acyl-carrier protein] + H+ + Nicotinamide adenine dinucleotide phosphate - reduced <=> (R)-3-Hydroxytetradecanoyl-[acyl-carrier protein] + Nicotinamide adenine dinucleotide phosphate | cytosol | 2.3.1.86 | WP_049724992.1 or WP_049725543.1 or WP_082169380.1 or WP_082169534.1 | -
3-hydroxyacyl-[acyl-carrier-protein] dehydratase (n-C14:0) | (R)-3-Hydroxytetradecanoyl-[acyl-carrier protein] => H2O + Trans-Tetradec-2-enoyl-[acyl-carrier protein] | cytosol | 4.2.1.59 | WP_049724493.1 | -
Enoyl-[acyl-carrier-protein] reductase (NADH) (n-C14:0) | H+ + Nicotinamide adenine dinucleotide - reduced + Trans-Tetradec-2-enoyl-[acyl-carrier protein] => Myristoyl-ACP (n-C14:0ACP) + Nicotinamide adenine dinucleotide | cytosol | 2.3.1.- | WP_049725266.1 | -
3-oxoacyl-[acyl-carrier-protein] synthase (n-C16:0) | H+ + Malonyl-[acyl-carrier protein] + Myristoyl-ACP (n-C14:0ACP) => 3-Oxohexadecanoyl-[acyl-carrier protein] + Acyl carrier protein + CO2 | cytosol | 2.3.1.86 | WP_049725545.1 or WP_049726307.1 or WP_049726844.1 | -
3-oxoacyl-[acyl-carrier-protein] reductase (n-C16:0) | 3-Oxohexadecanoyl-[acyl-carrier protein] + H+ + Nicotinamide adenine dinucleotide phosphate - reduced <=> R-3-hydroxypalmitoyl-[acyl-carrier protein] + Nicotinamide adenine dinucleotide phosphate | cytosol | 2.3.1.86 | WP_049724992.1 or WP_049725543.1 or WP_082169380.1 or WP_082169534.1 | -
3-hydroxyacyl-[acyl-carrier-protein] dehydratase (n-C16:0) | R-3-hydroxypalmitoyl-[acyl-carrier protein] => H2O + Trans-Hexadec-2-enoyl-[acyl-carrier protein] | cytosol | 4.2.1.59 | WP_049724493.1 | -
Enoyl-[acyl-carrier-protein] reductase (NADH) (n-C16:0) | H+ + Nicotinamide adenine dinucleotide - reduced + Trans-Hexadec-2-enoyl-[acyl-carrier protein] => Nicotinamide adenine dinucleotide + Palmitoyl-ACP (n-C16:0ACP) | cytosol | 1.3.1.9 | WP_049725266.1 | -
3-oxoacyl-[acyl-carrier-protein] synthase (n-C18:0) | H+ + Malonyl-[acyl-carrier protein] + Palmitoyl-ACP (n-C16:0ACP) => 3-Oxooctadecanoyl-[acyl-carrier protein] + Acyl carrier protein + CO2 | cytosol | 2.3.1.41 | WP_049725545.1 or WP_049726307.1 or WP_049726844.1 | -
3-oxoacyl-[acyl-carrier-protein] reductase (n-C18:0) | 3-Oxooctadecanoyl-[acyl-carrier protein] + H+ + Nicotinamide adenine dinucleotide phosphate - reduced <=> (R)-3-Hydroxyoctadecanoyl-[acyl-carrier protein] + Nicotinamide adenine dinucleotide phosphate | cytosol | 1.1.1.100 | WP_049724992.1 or WP_049725543.1 or WP_082169380.1 or WP_082169534.1 | -
3-hydroxyacyl-[acyl-carrier-protein] dehydratase (n-C18:0) | (R)-3-Hydroxyoctadecanoyl-[acyl-carrier protein] => H2O + Trans-octadec-2-enoyl-[acyl-carrier protein] | cytosol | 4.2.1.61 | WP_049724493.1 | -
Enoyl-[acyl-carrier-protein] reductase (NADH) (n-C18:0) | H+ + Nicotinamide adenine dinucleotide - reduced + Trans-octadec-2-enoyl-[acyl-carrier protein] => Nicotinamide adenine dinucleotide + Octadecanoyl-ACP (n-C18:0ACP) | cytosol | 1.3.1.9 | WP_049725266.1 | -
Enoyl-[acyl-carrier-protein] reductase (NADPH) (n-C18:0) | H+ + Nicotinamide adenine dinucleotide phosphate - reduced + Trans-octadec-2-enoyl-[acyl-carrier protein] => Nicotinamide adenine dinucleotide phosphate + Octadecanoyl-ACP (n-C18:0ACP) | cytosol | 1.3.1.10 | WP_049725266.1 | -
Acyl-[acyl-carrier-protein] synthetase (n-C14:0) | Acyl carrier protein + ATP + Tetradecanoate (n-C14:0) => AMP + Myristoyl-ACP (n-C14:0ACP) + Diphosphate | cytosol | 6.2.1.20 | WP_049726758.1 | -
Fatty-acyl-ACP hydrolase | H2O + Myristoyl-ACP (n-C14:0ACP) => Acyl carrier protein + H+ + Tetradecanoate (n-C14:0) | cytosol | 3.1.2.14 | WP_082169730.1 | -
Acyl-[acyl-carrier-protein] synthetase  (n-C14:1) | Acyl carrier protein + ATP + Tetradecenoate (n-C14:1) => AMP + Diphosphate + Cis-tetradec-7-enoyl-[acyl-carrier protein] (n-C14:1) | cytosol | 6.2.1.20 | WP_049726758.1 | -
3-oxoacyl-[acyl-carrier-protein] synthase (n-C16:1) | H+ + Malonyl-[acyl-carrier protein] + Cis-tetradec-7-enoyl-[acyl-carrier protein] (n-C14:1) => 3-oxo-cis-palm-9-eoyl-[acyl-carrier protein] + Acyl carrier protein + CO2 | cytosol | 2.3.1.41 | WP_049725545.1 or WP_049726307.1 or WP_049726844.1 | -
3-oxoacyl-[acyl-carrier-protein] reductase (n-C16:1) | 3-oxo-cis-palm-9-eoyl-[acyl-carrier protein] + H+ + Nicotinamide adenine dinucleotide phosphate - reduced => (R)-3-hydroxy-cis-palm-9-eoyl-[acyl-carrier protein] + Nicotinamide adenine dinucleotide phosphate | cytosol | 1.1.1.100 | WP_049724992.1 or WP_049725543.1 or WP_082169380.1 or WP_082169534.1 | -
3-hydroxyacyl-[acyl-carrier-protein] dehydratase (n-C16:1) | (R)-3-hydroxy-cis-palm-9-eoyl-[acyl-carrier protein] => H2O + Trans-3-cis-9-palmitoleoyl-[acyl-carrier protein] | cytosol | 4.2.1.61 | WP_049724493.1 | -
Enoyl-[acyl-carrier-protein] reductase (NADH) (n-C16:1) | H+ + Nicotinamide adenine dinucleotide - reduced + Trans-3-cis-9-palmitoleoyl-[acyl-carrier protein] => Cis-hexadec-9-enoyl-[acyl-carrier protein] (n-C16:1) + Nicotinamide adenine dinucleotide | cytosol | 1.3.1.9 | WP_049725266.1 | -
3-oxoacyl-[acyl-carrier-protein] synthase (n-C18:1) | H+ + Cis-hexadec-9-enoyl-[acyl-carrier protein] (n-C16:1) + Malonyl-[acyl-carrier protein] => 3-oxo-cis-vacc-11-enoyl-[acyl-carrier protein] + Acyl carrier protein + CO2 | cytosol | 2.3.1.179 | WP_049725545.1 or WP_049726307.1 or WP_049726844.1 | -
3-oxoacyl-[acyl-carrier-protein] reductase (n-C18:1) | 3-oxo-cis-vacc-11-enoyl-[acyl-carrier protein] + H+ + Nicotinamide adenine dinucleotide phosphate - reduced => (R)-3-hydroxy-cis-vacc-11-enoyl-[acyl-carrier protein] + Nicotinamide adenine dinucleotide phosphate | cytosol | 1.1.1.100 | WP_049724992.1 or WP_049725543.1 or WP_082169380.1 or WP_082169534.1 | -
3-hydroxyacyl-[acyl-carrier-protein] dehydratase (n-C18:1) | (R)-3-hydroxy-cis-vacc-11-enoyl-[acyl-carrier protein] => H2O + Trans-3-cis-11-vacceoyl-[acyl-carrier protein] | cytosol | 4.2.1.61 | WP_049724493.1 | -
Enoyl-[acyl-carrier-protein] reductase (NADH) (n-C18:1) | H+ + Nicotinamide adenine dinucleotide - reduced + Trans-3-cis-11-vacceoyl-[acyl-carrier protein] => Nicotinamide adenine dinucleotide + Cis-octadec-11-enoyl-[acyl-carrier protein] (n-C18:1) | cytosol | 1.3.1.9 | WP_049725266.1 | -
Enoyl-[acyl-carrier-protein] reductase (NADPH) (n-C18:1) | H+ + Nicotinamide adenine dinucleotide phosphate - reduced + Trans-3-cis-11-vacceoyl-[acyl-carrier protein] => Nicotinamide adenine dinucleotide phosphate + Cis-octadec-11-enoyl-[acyl-carrier protein] (n-C18:1) | cytosol | 1.3.1.10 | WP_049725266.1 | -
Acyl-[acyl-carrier-protein] synthetase  (n-C16:0) | Acyl carrier protein + ATP + Hexadecanoate (n-C16:0) => AMP + Palmitoyl-ACP (n-C16:0ACP) + Diphosphate | cytosol | 6.2.1.20 | WP_049726758.1 | -
Fatty-acyl-ACP hydrolase | H2O + Palmitoyl-ACP (n-C16:0ACP) => Acyl carrier protein + H+ + Hexadecanoate (n-C16:0) | cytosol | 3.1.2.14 | WP_082169730.1 | -
Acyl-[acyl-carrier-protein] synthetase  (n-C16:1) | Acyl carrier protein + ATP + Hexadecenoate (n-C16:1) => AMP + Cis-hexadec-9-enoyl-[acyl-carrier protein] (n-C16:1) + Diphosphate | cytosol | - | WP_049726758.1 | -
Fatty-acyl-ACP hydrolase | H2O + Cis-hexadec-9-enoyl-[acyl-carrier protein] (n-C16:1) => Acyl carrier protein + H+ + Hexadecenoate (n-C16:1) | cytosol | 3.1.2.14 | WP_082169730.1 | -
Acyl-[acyl-carrier-protein] synthetase  (n-C18:1) | Acyl carrier protein + ATP + Octadecenoate (n-C18:1) => AMP + Cis-octadec-11-enoyl-[acyl-carrier protein] (n-C18:1) + Diphosphate | cytosol | - | WP_049726758.1 | -
Acyl-[acyl-carrier-protein] synthetase  (n-C18:0) | Acyl carrier protein + ATP + Octadecanoate (n-C18:0) => AMP + Octadecanoyl-ACP (n-C18:0ACP) + Diphosphate | cytosol | 6.2.1.20 | WP_049726758.1 | -
Acyl-[acyl-carrier-protein] synthetase  (n-C12:0) | Acyl carrier protein + ATP + Dodecanoate (n-C12:0) => AMP + Dodecanoyl-ACP (n-C12:0ACP) + Diphosphate | cytosol | 6.2.1. | WP_049726758.1 | -
Fatty-acyl-ACP hydrolase | Dodecanoyl-ACP (n-C12:0ACP) + H2O => Acyl carrier protein + Dodecanoate (n-C12:0) + H+ | cytosol | 3.1.2.21 | WP_082169730.1 | -
Acyl-[acyl-carrier-protein] synthetase  (n-C10:0) | Acyl carrier protein + ATP + Decanoate (n-C10:0) => AMP + Decanoyl-ACP (n-C10:0ACP) + Diphosphate | cytosol | 6.2.1.20 | WP_049726758.1 | -
Fatty-acyl-ACP hydrolase | Decanoyl-ACP (n-C10:0ACP) + H2O => Acyl carrier protein + Decanoate (n-C10:0) + H+ | cytosol | 3.1.2.21 | WP_082169730.1 | -
Acyl-[acyl-carrier-protein] synthetase  (n-C8:0) | Acyl carrier protein + ATP + Octanoate (n-C8:0) => AMP + Octanoyl-ACP (n-C8:0ACP) + Diphosphate | cytosol | 6.2.1. | WP_049726758.1 | -
Fatty-acyl-ACP hydrolase | H2O + Octanoyl-ACP (n-C8:0ACP) => Acyl carrier protein + H+ + Octanoate (n-C8:0) | cytosol | 3.1.2.21 | WP_082169730.1 | -
Enoyl-[acyl-carrier-protein] reductase (NADPH) (n-C16:1) | H+ + Nicotinamide adenine dinucleotide phosphate - reduced + Trans-3-cis-9-palmitoleoyl-[acyl-carrier protein] => Cis-hexadec-9-enoyl-[acyl-carrier protein] (n-C16:1) + Nicotinamide adenine dinucleotide phosphate | cytosol | 1.3.1.10 | WP_049725266.1 | -
Fatty-acyl-ACP hydrolase | H2O + Cis-tetradec-7-enoyl-[acyl-carrier protein] (n-C14:1) => Acyl carrier protein + H+ + Tetradecenoate (n-C14:1) | cytosol | 3.1.2.14 | WP_082169730.1 | -
Enoyl-[acyl-carrier-protein] reductase (NADPH) (n-C16:0) | H+ + Nicotinamide adenine dinucleotide phosphate - reduced + Trans-Hexadec-2-enoyl-[acyl-carrier protein] => Nicotinamide adenine dinucleotide phosphate + Palmitoyl-ACP (n-C16:0ACP) | cytosol | 1.3.1.10 | WP_049725266.1 | -
Enoyl-[acyl-carrier-protein] reductase (NADPH) (n-C14:0) | H+ + Nicotinamide adenine dinucleotide phosphate - reduced + Trans-Tetradec-2-enoyl-[acyl-carrier protein] => Myristoyl-ACP (n-C14:0ACP) + Nicotinamide adenine dinucleotide phosphate | cytosol | 2.3.1.86 | WP_049725266.1 | -
Enoyl-[acyl-carrier-protein] reductase (NADPH) (n-C12:0) | H+ + Nicotinamide adenine dinucleotide phosphate - reduced + Trans-Dodec-2-enoyl-[acyl-carrier protein] => Dodecanoyl-ACP (n-C12:0ACP) + Nicotinamide adenine dinucleotide phosphate | cytosol | 2.3.1.86 | WP_049725266.1 | -
Enoyl-[acyl-carrier-protein] reductase (NADPH) (n-C10:0) | H+ + Nicotinamide adenine dinucleotide phosphate - reduced + Trans-Dec-2-enoyl-[acyl-carrier protein] => Decanoyl-ACP (n-C10:0ACP) + Nicotinamide adenine dinucleotide phosphate | cytosol | 2.3.1.86 | WP_049725266.1 | -
Trans-2-decenoyl-ACP isomerase | Trans-Dec-2-enoyl-[acyl-carrier protein] <=> Cis-dec-3-enoyl-[acyl-carrier protein] (n-C10:1) | cytosol | - | WP_049724493.1 | -
3-oxoacyl-[acyl-carrier-protein] synthase (n-C12:1) | Cis-dec-3-enoyl-[acyl-carrier protein] (n-C10:1) + H+ + Malonyl-[acyl-carrier protein] => 3-oxo-cis-dodec-5-enoyl-[acyl-carrier protein] + Acyl carrier protein + CO2 | cytosol | 2.3.1.41 | WP_049725545.1 or WP_049726307.1 or WP_049726844.1 | -
3-oxoacyl-[acyl-carrier-protein] reductase (n-C12:1) | 3-oxo-cis-dodec-5-enoyl-[acyl-carrier protein] + H+ + Nicotinamide adenine dinucleotide phosphate - reduced => (R)-3-hydroxy-cis-dodec-5-enoyl-[acyl-carrier protein] + Nicotinamide adenine dinucleotide phosphate | cytosol | 1.1.1.100 | WP_049724992.1 or WP_049725543.1 or WP_082169380.1 or WP_082169534.1 | -
3-hydroxyacyl-[acyl-carrier-protein] dehydratase (n-C12:1) | (R)-3-hydroxy-cis-dodec-5-enoyl-[acyl-carrier protein] => H2O + Trans-3-cis-5-dodecenoyl-[acyl-carrier protein] | cytosol | 4.2.1.61 | WP_049724493.1 | -
Enoyl-[acyl-carrier-protein] reductase (NADH) (n-C12:1) | H+ + Nicotinamide adenine dinucleotide - reduced + Trans-3-cis-5-dodecenoyl-[acyl-carrier protein] => Cis-dodec-5-enoyl-[acyl-carrier protein] (n-C12:1) + Nicotinamide adenine dinucleotide | cytosol | 1.3.1.9 | WP_049725266.1 | -
3-oxoacyl-[acyl-carrier-protein] synthase (n-C14:1) | Cis-dodec-5-enoyl-[acyl-carrier protein] (n-C12:1) + H+ + Malonyl-[acyl-carrier protein] => 3-oxo-cis-myristol-7-eoyl-[acyl-carrier protein] + Acyl carrier protein + CO2 | cytosol | 2.3.1.41 | WP_049725545.1 or WP_049726307.1 or WP_049726844.1 | -
3-oxoacyl-[acyl-carrier-protein] reductase (n-C14:1) | 3-oxo-cis-myristol-7-eoyl-[acyl-carrier protein] + H+ + Nicotinamide adenine dinucleotide phosphate - reduced => (R)-3-hydroxy-cis-myristol-7-eoyl-[acyl-carrier protein] + Nicotinamide adenine dinucleotide phosphate | cytosol | 1.1.1.100 | WP_049724992.1 or WP_049725543.1 or WP_082169380.1 or WP_082169534.1 | -
3-hydroxyacyl-[acyl-carrier-protein] dehydratase (n-C14:1) | (R)-3-hydroxy-cis-myristol-7-eoyl-[acyl-carrier protein] => H2O + Trans-3-cis-7-myristoleoyl-[acyl-carrier protein] | cytosol | 4.2.1.61 | WP_049724493.1 | -
Enoyl-[acyl-carrier-protein] reductase (NADH) (n-C14:1) | H+ + Nicotinamide adenine dinucleotide - reduced + Trans-3-cis-7-myristoleoyl-[acyl-carrier protein] => Nicotinamide adenine dinucleotide + Cis-tetradec-7-enoyl-[acyl-carrier protein] (n-C14:1) | cytosol | 1.3.1.9 | WP_049725266.1 | -
Enoyl-[acyl-carrier-protein] reductase (NADPH) (n-C14:1) | H+ + Nicotinamide adenine dinucleotide phosphate - reduced + Trans-3-cis-7-myristoleoyl-[acyl-carrier protein] => Nicotinamide adenine dinucleotide phosphate + Cis-tetradec-7-enoyl-[acyl-carrier protein] (n-C14:1) | cytosol | 1.3.1.10 | WP_049725266.1 | -
Enoyl-[acyl-carrier-protein] reductase (NADPH) (n-C12:1) | H+ + Nicotinamide adenine dinucleotide phosphate - reduced + Trans-3-cis-5-dodecenoyl-[acyl-carrier protein] => Cis-dodec-5-enoyl-[acyl-carrier protein] (n-C12:1) + Nicotinamide adenine dinucleotide phosphate | cytosol | 1.3.1.10 | WP_049725266.1 | -
Enoyl-[acyl-carrier-protein] reductase (NADPH) (n-C8:0) | H+ + Nicotinamide adenine dinucleotide phosphate - reduced + Trans-Oct-2-enoyl-[acyl-carrier protein] => Nicotinamide adenine dinucleotide phosphate + Octanoyl-ACP (n-C8:0ACP) | cytosol | 2.3.1.86 | WP_049725266.1 | -
Enoyl-[acyl-carrier-protein] reductase (NADPH) (n-C6:0) | H+ + Nicotinamide adenine dinucleotide phosphate - reduced + Trans-Hex-2-enoyl-[acyl-carrier protein] => Hexanoyl-ACP (n-C6:0ACP) + Nicotinamide adenine dinucleotide phosphate | cytosol | 2.3.1.86 | WP_049725266.1 | -
Enoyl-[acyl-carrier-protein] reductase (NADPH) (n-C4:0) | But-2-enoyl-[acyl-carrier protein] + H+ + Nicotinamide adenine dinucleotide phosphate - reduced => Butyryl-ACP (n-C4:0ACP) + Nicotinamide adenine dinucleotide phosphate | cytosol | 2.3.1.86 | WP_049725266.1 | -
D-alanine-D-alanine ligase (reversible) | 2 D-Alanine + ATP <=> ADP + D-Alanyl-D-alanine + H+ + Phosphate | cytosol | 6.3.2.4 | WP_049726263.1 | -
UDP-N-acetylmuramoyl-L-alanyl-D-glutamyl-meso-2,6-diaminopimeloyl-D-alanyl-D-alanine synthetase | D-Alanyl-D-alanine + ATP + UDP-N-acetylmuramoyl-L-alanyl-D-gamma-glutamyl-meso-2,6-diaminopimelate => ADP + H+ + Phosphate + UDP-N-acetylmuramoyl-L-alanyl-D-glutamyl-meso-2,6-diaminopimeloyl-D-alanyl-D-alanine | cytosol | 6.3.2.10 | WP_082169698.1 | -
Phospho-N-acetylmuramoyl-pentapeptide-transferase (meso-2,6-diaminopimelate) | Undecaprenyl phosphate + UDP-N-acetylmuramoyl-L-alanyl-D-glutamyl-meso-2,6-diaminopimeloyl-D-alanyl-D-alanine => Undecaprenyl-diphospho-N-acetylmuramoyl-L-alanyl-D-glutamyl-meso-2,6-diaminopimeloyl-D-alanyl-D-alanine + UMP | cytosol | 2.7.8.13 | WP_049725326.1 or WP_049726267.1 | -
UDP-N-acetylglucosamine-N-acetylmuramyl-(pentapeptide)pyrophosphoryl-undecaprenol N-acetylglucosamine transferase | UDP-N-acetyl-D-glucosamine + Undecaprenyl-diphospho-N-acetylmuramoyl-L-alanyl-D-glutamyl-meso-2,6-diaminopimeloyl-D-alanyl-D-alanine => H+ + Undecaprenyl-diphospho-N-acetylmuramoyl-(N-acetylglucosamine)-L-ala-D-glu-meso-2,6-diaminopimeloyl-D-ala-D-ala + UDP | cytosol | 2.4.1.227 | WP_049726265.1 | -
PBP substrate translocator | Undecaprenyl-diphospho-N-acetylmuramoyl-(N-acetylglucosamine)-L-ala-D-glu-meso-2,6-diaminopimeloyl-D-ala-D-ala [cytosol] <=> Undecaprenyl-diphospho-N-acetylmuramoyl-(N-acetylglucosamine)-L-ala-D-glu-meso-2,6-diaminopimeloyl-D-ala-D-ala [extracellular space] | several | - | - | -
Fatty-acid-CoA ligase (decanoate transport via vectoral Co-A coupling) | ATP [cytosol] + Coenzyme A [cytosol] + Decanoate (n-C10:0) [periplasm] + H+ [periplasm] => AMP [cytosol] + Decanoyl-CoA (n-C10:0CoA) [cytosol] + H+ [cytosol] + Diphosphate [cytosol] | several | - | WP_049725553.1 | -
Fatty-acid-CoA thioesterase (decanoate) | Decanoyl-CoA (n-C10:0CoA) + H2O => Coenzyme A + Decanoate (n-C10:0) + H+ | cytosol | 3.1.2.2 | WP_049725865.1 | -
Fatty-acid-CoA ligase (dodecanoate transport via vectoral Co-A coupling) | ATP [cytosol] + Coenzyme A [cytosol] + Dodecanoate (n-C12:0) [periplasm] + H+ [periplasm] => AMP [cytosol] + Dodecanoyl-CoA (n-C12:0CoA) [cytosol] + H+ [cytosol] + Diphosphate [cytosol] | several | - | WP_049725553.1 | -
Fatty-acid-CoA thioesterase (dodecanoate) | Dodecanoyl-CoA (n-C12:0CoA) + H2O => Coenzyme A + Dodecanoate (n-C12:0) + H+ | cytosol | 3.1.2.2 | WP_049725865.1 | -
Fatty-acid-CoA ligase (tetradecanoate transport via vectoral Co-A coupling) | ATP [cytosol] + Coenzyme A [cytosol] + H+ [periplasm] + Tetradecanoate (n-C14:0) [periplasm] => AMP [cytosol] + H+ [cytosol] + Diphosphate [cytosol] + Tetradecanoyl-CoA (n-C14:0CoA) [cytosol] | several | - | WP_049725553.1 | -
Fatty-acid-CoA thioesterase (tetradecanoate) | H2O + Tetradecanoyl-CoA (n-C14:0CoA) => Coenzyme A + H+ + Tetradecanoate (n-C14:0) | cytosol | 3.1.2.2 | WP_049725700.1 or WP_049725865.1 | -
Fatty-acid-CoA ligase (tetradecenoate transport via vectoral Co-A coupling) | ATP [cytosol] + Coenzyme A [cytosol] + H+ [periplasm] + Tetradecenoate (n-C14:1) [periplasm] => AMP [cytosol] + H+ [cytosol] + Diphosphate [cytosol] + Tetradecenoyl-CoA (n-C14:1CoA) [cytosol] | several | - | WP_049725553.1 | -
Fatty-acid-CoA thioesterase (tetradecenoate) | H2O + Tetradecenoyl-CoA (n-C14:1CoA) => Coenzyme A + H+ + Tetradecenoate (n-C14:1) | cytosol | - | WP_049725865.1 | -
Fatty-acid-CoA ligase (hexadecanoate transport via vectoral Co-A coupling) | ATP [cytosol] + Coenzyme A [cytosol] + H+ [periplasm] + Hexadecanoate (n-C16:0) [periplasm] => AMP [cytosol] + H+ [cytosol] + Palmitoyl-CoA (n-C16:0CoA) [cytosol] + Diphosphate [cytosol] | several | - | WP_049725553.1 | -
Fatty-acid-CoA thioesterase (hexadecanoate) | H2O + Palmitoyl-CoA (n-C16:0CoA) => Coenzyme A + H+ + Hexadecanoate (n-C16:0) | cytosol | 3.1.2.22 | WP_049725700.1 or WP_049725865.1 | -
Fatty-acid-CoA ligase (hexadecenoate transport via vectoral Co-A coupling) | ATP [cytosol] + Coenzyme A [cytosol] + H+ [periplasm] + Hexadecenoate (n-C16:1) [periplasm] => AMP [cytosol] + H+ [cytosol] + Hexadecenoyl-CoA (n-C16:1CoA) [cytosol] + Diphosphate [cytosol] | several | - | WP_049725553.1 | -
Fatty-acid-CoA thioesterase (hexadecenoate) | H2O + Hexadecenoyl-CoA (n-C16:1CoA) => Coenzyme A + H+ + Hexadecenoate (n-C16:1) | cytosol | - | WP_049725700.1 or WP_049725865.1 | -
Fatty-acid-CoA ligase (octadecanoate transport via vectoral Co-A coupling) | ATP [cytosol] + Coenzyme A [cytosol] + H+ [periplasm] + Octadecanoate (n-C18:0) [periplasm] => AMP [cytosol] + H+ [cytosol] + Diphosphate [cytosol] + Stearoyl-CoA (n-C18:0CoA) [cytosol] | several | - | WP_049725553.1 | -
Fatty-acid-CoA thioesterase (octadecanoate) | H2O + Stearoyl-CoA (n-C18:0CoA) => Coenzyme A + H+ + Octadecanoate (n-C18:0) | cytosol | 3.1.2.2 | WP_049725865.1 | -
Fatty-acid-CoA ligase (octadecenoate transport via vectoral Co-A coupling) | ATP [cytosol] + Coenzyme A [cytosol] + H+ [periplasm] + Octadecenoate (n-C18:1) [periplasm] => AMP [cytosol] + H+ [cytosol] + Octadecenoyl-CoA (n-C18:1CoA) [cytosol] + Diphosphate [cytosol] | several | - | WP_049725553.1 | -
Fatty-acid-CoA thioesterase (octadecenoate) | H2O + Octadecenoyl-CoA (n-C18:1CoA) => Coenzyme A + H+ + Octadecenoate (n-C18:1) | cytosol | - | WP_049725865.1 | -
Fatty-acid-CoA ligase (hexanoate transport via vectoral Co-A coupling) | ATP [cytosol] + Coenzyme A [cytosol] + H+ [periplasm] + Hexanoate (n-C6:0) [periplasm] => AMP [cytosol] + H+ [cytosol] + Hexanoyl-CoA (n-C6:0CoA) [cytosol] + Diphosphate [cytosol] | several | - | WP_049725553.1 | -
Fatty-acid-CoA thioesterase (hexanoate) | H2O + Hexanoyl-CoA (n-C6:0CoA) => Coenzyme A + H+ + Hexanoate (n-C6:0) | cytosol | - | WP_049725865.1 | -
Fatty-acid-CoA ligase (octanoate transport via vectoral Co-A coupling) | ATP [cytosol] + Coenzyme A [cytosol] + H+ [periplasm] + Octanoate (n-C8:0) [periplasm] => AMP [cytosol] + H+ [cytosol] + Octanoyl-CoA (n-C8:0CoA) [cytosol] + Diphosphate [cytosol] | several | - | WP_049725553.1 | -
Fatty-acid-CoA thioesterase (octanoate) | H2O + Octanoyl-CoA (n-C8:0CoA) => Coenzyme A + H+ + Octanoate (n-C8:0) | cytosol | - | WP_049725865.1 | -
Glucosamine-1-phosphate N-acetyltransferase | Acetyl-CoA + D-Glucosamine 1-phosphate => N-Acetyl-D-glucosamine 1-phosphate + Coenzyme A + H+ | cytosol | 2.3.1.157 | WP_049726461.1 or WP_082169913.1 | -
UDP-N-acetylglucosamine diphosphorylase | N-Acetyl-D-glucosamine 1-phosphate + H+ + UTP => Diphosphate + UDP-N-acetyl-D-glucosamine | cytosol | 2.7.7.23 | WP_049726461.1 or WP_082169913.1 | -
UDP-N-acetylglucosamine 1-carboxyvinyltransferase | Phosphoenolpyruvate + UDP-N-acetyl-D-glucosamine => Phosphate + UDP-N-acetyl-3-O-(1-carboxyvinyl)-D-glucosamine | cytosol | 2.5.1.7 | WP_049724692.1 | -
UDP-N-acetylenolpyruvoylglucosamine reductase | H+ + Nicotinamide adenine dinucleotide phosphate - reduced + UDP-N-acetyl-3-O-(1-carboxyvinyl)-D-glucosamine => Nicotinamide adenine dinucleotide phosphate + UDP-N-acetylmuramate | cytosol | 1.3.1.98 | WP_049726009.1 | -
UDP-N-acetylmuramoyl-L-alanine synthetase | L-Alanine + ATP + UDP-N-acetylmuramate => ADP + H+ + Phosphate + UDP-N-acetylmuramoyl-L-alanine | cytosol | 6.3.2.8 | WP_049726264.1 | -
UDP-N-acetylmuramoyl-L-alanyl-D-glutamate synthetase | ATP + D-Glutamate + UDP-N-acetylmuramoyl-L-alanine => ADP + H+ + Phosphate + UDP-N-acetylmuramoyl-L-alanyl-D-glutamate | cytosol | 6.3.2.9 | WP_082169650.1 | -
UDP-N-acetylmuramoyl-L-alanyl-D-glutamyl-meso-2,6-diaminopimelate synthetase | Meso-2,6-Diaminoheptanedioate + ATP + UDP-N-acetylmuramoyl-L-alanyl-D-glutamate => ADP + H+ + Phosphate + UDP-N-acetylmuramoyl-L-alanyl-D-gamma-glutamyl-meso-2,6-diaminopimelate | cytosol | 6.3.2.13 | WP_049726268.1 | -
Alpha-D-glucose cytidylyltransferase | CTP + D-Glucose 1-phosphate + H+ <=> Diphosphate + CDP-glucose | cytosol | 2.7.7.33 | - | -
CDP glucose 4 6 dehydratase | CDP-glucose => H2O + CDP-4-dehydro-6-deoxy-D-glucose | cytosol | 4.2.1.45 | - | -
CDP 4 dehydro 6 deoxyglucose reductase | H+ + Nicotinamide adenine dinucleotide - reduced + CDP-4-dehydro-6-deoxy-D-glucose => H2O + Nicotinamide adenine dinucleotide + CDP-4-dehydro-3-6-dideoxy-D-glucose | cytosol | - | - | -
CDP abequose synthase | H+ + Nicotinamide adenine dinucleotide - reduced + CDP-4-dehydro-3-6-dideoxy-D-glucose => Nicotinamide adenine dinucleotide + CDP-abequose | cytosol | - | - | -
Abequosyl transferase | CDP-abequose + Undecaprenyl diphosphate galactose-rhamnose-mannose => CDP + H+ + Undecaprenyl diphosphate galactose-rhamnose-mannose-abequose | cytosol | - | - | -
O-antigen Acetyl-Transferase | Acetyl-CoA + Undecaprenyl diphosphate galactose-rhamnose-mannose-abequose => Coenzyme A + Undecaprenyl diphosphate galactose-rhamnose-mannose-abequose-acetyl | cytosol | - | - | -
Glucose-1-phosphate thymidylyltransferase | DTTP + D-Glucose 1-phosphate + H+ => DTDPglucose + Diphosphate | cytosol | 2.7.7.24 | WP_049724555.1 or WP_049725952.1 | -
DTDPglucose 4,6-dehydratase | DTDPglucose => DTDP-4-dehydro-6-deoxy-D-glucose + H2O | cytosol | 4.2.1.46 | WP_049724556.1 or WP_049725327.1 or WP_049725953.1 or WP_049726438.1 | -
DTDP-4-dehydrorhamnose 3,5-epimerase | DTDP-4-dehydro-6-deoxy-D-glucose => DTDP-4-dehydro-6-deoxy-L-mannose | cytosol | 5.1.3.13 | - | -
DTDP-4-dehydrorhamnose reductase | DTDP-4-dehydro-6-deoxy-L-mannose + H+ + Nicotinamide adenine dinucleotide phosphate - reduced => DTDP-L-rhamnose + Nicotinamide adenine dinucleotide phosphate | cytosol | 1.1.1.133 | WP_082169649.1 | -
Rhamnosyl transferase | DTDP-L-rhamnose + Undecaprenyl diphosphate galactose => DTDP + H+ + Undecaprenyl diphosphate galactose-rhamnose | cytosol | - | - | -
Mannosyl transferase | GDP-D-mannose + Undecaprenyl diphosphate galactose-rhamnose => GDP + H+ + Undecaprenyl diphosphate galactose-rhamnose-mannose | cytosol | - | - | -
UTP-glucose-1-phosphate uridylyltransferase (irreversible) | D-Glucose 1-phosphate + H+ + UTP => Diphosphate + UDPglucose | cytosol | 2.7.7.9 | WP_049724580.1 | -
Glutamine-fructose-6-phosphate transaminase | D-Fructose 6-phosphate + L-Glutamine => D-Glucosamine 6-phosphate + L-Glutamate | cytosol | 2.6.1.16 | WP_049726829.1 | -
Phosphoglucosamine mutase | D-Glucosamine 1-phosphate <=> D-Glucosamine 6-phosphate | cytosol | 5.4.2.10 | WP_049725693.1 | -
Mannose-1-phosphate guanylyltransferase (GDP) | GDP + H+ + D-Mannose 1-phosphate => GDP-D-mannose + Phosphate | cytosol | 2.7.7.22 | WP_049725949.1 or WP_049726351.1 | -
Myo-inositol 1-phosphatase | H2O + 1D-myo-Inositol 1-phosphate => Myo-Inositol + Phosphate | cytosol | 3.1.3.25 | WP_082169709.1 | -
Undecaprenyl-diphosphatase | H2O + Undecaprenyl diphosphate => H+ + Phosphate + Undecaprenyl phosphate | cytosol | - | WP_049724989.1 | -
Undecaprenol-phosphate galactosephosphotransferase | 2 H+ + Undecaprenyl phosphate + UDPgalactose => UMP + Undecaprenyl diphosphate galactose | cytosol | - | - | -
Undecaprenyl-diphosphatase (periplasm) | H2O + Undecaprenyl diphosphate => H+ + Phosphate + Undecaprenyl phosphate | extracellular space | - | WP_049724989.1 | -

Genes: WP_049724493.1, WP_049724992.1, WP_049725543.1, WP_082169380.1, WP_082169534.1, WP_049725545.1, WP_049726307.1, WP_049726844.1, WP_049726758.1, WP_049726263.1, WP_049725266.1, WP_082169730.1, WP_049725865.1, WP_049725700.1, WP_049725553.1, WP_049726461.1, WP_082169913.1, WP_049724555.1, WP_049725952.1, WP_049724580.1, WP_049726829.1, WP_049725949.1, WP_049726351.1, WP_082169709.1, WP_049725326.1, WP_049726267.1, WP_049725693.1, WP_082169649.1, WP_049724556.1, WP_049725327.1, WP_049725953.1, WP_049726438.1, WP_049726268.1, WP_049724692.1, WP_049726265.1, WP_082169650.1, WP_049726264.1, WP_049726009.1, WP_049724989.1, WP_082169698.1